Organism: Nocardia asteroides NBRC 15531. Proteins placed by automatic annotation (unreviewed entries).

Sub-pathway: cob(II)yrinate a,c-diamide from precorrin-2 (aerobic route)
Step 9 of 10: hydrogenobyrinic acid a,c-diamide synthase (glutamine-hydrolyzing) (EC 6.3.5.9). Genes: cobB (NCAST_05_04550, U5E6Q1)
  hydrogenobyrinate + 2 L-glutamine + 2 ATP + 2 H2O = hydrogenobyrinate a,c-diamide + 2 L-glutamate + 2 ADP + 2 phosphate + 2 H(+) [RHEA:12544]

Sub-pathway: adenosylcobalamin from cob(II)yrinate a,c-diamide
Step 2 of 7: corrinoid adenosyltransferase (EC 2.5.1.17). Genes: NCAST_37_02000 (U5ERW3)
  2 cob(II)alamin + reduced [electron-transfer flavoprotein] + 2 ATP = 2 adenosylcob(III)alamin + 2 triphosphate + oxidized [electron-transfer flavoprotein] + 3 H(+) [RHEA:28671]
  2 cob(II)yrinate a,c diamide + reduced [electron-transfer flavoprotein] + 2 ATP = 2 adenosylcob(III)yrinate a,c-diamide + 2 triphosphate + oxidized [electron-transfer flavoprotein] + 3 H(+) [RHEA:11528]
Step 5 of 7: adenosylcobinamide-phosphate guanylyltransferase (EC 2.7.7.62); adenosylcobinamide kinase (EC 2.7.1.156). Genes: cobP (NCAST_18_01290, U5EA23)
  adenosylcob(III)inamide phosphate + GTP + H(+) = adenosylcob(III)inamide-GDP + diphosphate [RHEA:22712]
  adenosylcob(III)inamide + ATP = adenosylcob(III)inamide phosphate + ADP + H(+) [RHEA:15769]
  adenosylcob(III)inamide + GTP = adenosylcob(III)inamide phosphate + GDP + H(+) [RHEA:15765]
Step 7 of 7: adenosylcobinamide-GDP ribazoletransferase (EC 2.7.8.26). Genes: cobS (NCAST_18_01310, U5E9Y0)
  alpha-ribazole + adenosylcob(III)inamide-GDP = adenosylcob(III)alamin + GMP + H(+) [RHEA:16049]
  alpha-ribazole 5'-phosphate + adenosylcob(III)inamide-GDP = adenosylcob(III)alamin 5'-phosphate + GMP + H(+) [RHEA:23560]

Not placed at a step:
Other members. Genes: cobQ (NCAST_05_04480, U5E6S9), cobIJ (NCAST_32_02300, U5E732), cobM (NCAST_20_04240, U5EF96), cobL (NCAST_32_02260, U5EHA2), cobH (NCAST_32_02310, U5EHA9), cobK (NCAST_32_02270, U5EKX4), cobD (NCAST_34_05620, U5EM78)

Pathway: adenosylcobalamin biosynthesis (cofactor biosynthesis) in Nocardia asteroides NBRC 15531.
